Iron-sulfur cluster biosynthesis in Serratia symbiotica str. Tucson

Class: Cofactor biosynthesis. Proteins placed by automatic annotation (unreviewed entries).

Member: cysteine desulfurase (EC 2.8.1.7). Genes: iscS (SSYM_0986, E9CL88)
  (sulfur carrier)-H + L-cysteine = (sulfur carrier)-SH + L-alanine [RHEA:43892]
